Protein lipoylation via endogenous pathway in Devosia aurantiaca

Class: Protein modification. Proteins placed by automatic annotation (unreviewed entries).

Sub-pathway: protein N(6)-(lipoyl)lysine from octanoyl-[acyl-carrier-protein]
Step 1 of 2: lipoyl(octanoyl) transferase (EC 2.3.1.181). Genes: lipB (G5575_08745, A0A6M1SKR5)
  octanoyl-[ACP] + L-lysyl-[protein] = N(6)-octanoyl-L-lysyl-[protein] + holo-[ACP] + H(+) [RHEA:17665]
Step 2 of 2: lipoyl synthase (EC 2.8.1.8). Genes: lipA (G5575_08015, A0A6M1SQX7)
  [[Fe-S] cluster scaffold protein carrying a second [4Fe-4S](2+) cluster] + N(6)-octanoyl-L-lysyl-[protein] + 2 oxidized [2Fe-2S]-[ferredoxin] + 2 S-adenosyl-L-methionine + 4 H(+) = [[Fe-S] cluster scaffold protein] + N(6)-[(R)-dihydrolipoyl]-L-lysyl-[protein] + 4 Fe(3+) + 2 hydrogen sulfide + 2 5'-deoxyadenosine + 2 L-methionine + 2 reduced [2Fe-2S]-[ferredoxin] [RHEA:16585]
